inositol diphosphates biosynthesis

Organism: Eucalyptus grandis
Source: EgrandisCyc enzyme list, placed on PMN pathways by enzyme name (computationally predicted pathway/genome database)

Identifier: PWY-6369
Synonyms: diphosphorylated inositol polyphosphates biosynthesis; inositol pyrophosphates biosynthesis
Pathway class: Cyclitol Biosynthesis
Evidence in the reference record: computational

Summary (from the reference record of this pathway):
In the early 1990s, two groups working independently discovered a novel subgroup of the inositol phosphate signaling family in which diphosphate groups are added to D-myo-inositol 1,3,4,5,6-pentakisphosphate and 1D-myo-inositol 1,2,3,4,5,6-hexakisphosphate [PMID 8440693, 8382679], forming compounds that are now known as "inositol pyrophosphates" or "diphosphoinositol polyphosphates" [PMID 16429326]. These molecules have been reported to be involved in the regulation of vesicle trafficking [PMID 12391334], transcription [PMID 12828642], chemotaxis [PMID 13678580], telomere maintenance [PMID 15561716, 15665079], apoptosis [PMID 15533939, 11337497], and DNA repair [PMID 11851397], and to mediate environmental stress responses [PMID 11956213, 15316027, 15342793, 15936174].

The concentration of the molecules appear to be tightly regulated with an extremely rapid turnover [PMID 19326391]. By inhibiting the enzymes that remove the pyrophosphate groups (encoded by NUDT3, NUDT4, NUDT10 and NUDT11) it was possible to calculate that their cellular pools were normally turning over at least 10 times every 40 min [PMID 8343137].

The pathway that leads to the biosynthesis of inositol pyrophosphates has been illucidated. Two main classes of enzymes are involved in yeast and mammals: 5-kinases (encoded in mammals by IP6K1, IP6K2 and IP6K3, and in yeast by KcsI) [PMID 10574768, 11502751] and 1/3 kinases (encoded in mammals by PPIP5K1 and PPIP5K2 and in yeast by Vip1) [PMID 17412958, 18981179].

All of these enzymes can phosphorylate 1D-myo-inositol 1,2,3,4,5,6-hexakisphosphate, generating either 1D-myoinositol 5-diphosphate 1,2,3,4,6-pentakisphosphate (in the case of IP6K) or a mixture of 1D-myo-inositol 1-diphosphate 2,3,4,5,6-pentakisphosphate and 1D-myo-inositol 3-diphosphate 1,2,4,5,6-pentakisphosphate (in the case of PPIP5K). These compounds, which contain a single pyrophosphate, are also known simply as InsP7. In addition, each enzyme class can continue to phosphorylate the product of the other enzyme class, resulting in a mixture of 1D-myo-inositol 1,5-bis(diphosphate) 2,3,4,6-tetrakisphosphate and 3,5-bisdiphosphoinositol-1D-myo-inositol 2,3,4,6-tetrakisphosphate, also known as InsP8 [PMID 18981179].

Another inositol pyrophosphate that is found in cells is a diphospho-1D-myo-inositol tetrakisphosphate, whose exact stereomeric structure has not been defined yet. This compound is synthesized from D-myo-inositol 1,3,4,5,6-pentakisphosphate by the three IP6K [PMID 10827188], as well as the inositol 1,3,4,6-tetrakisphosphate 5-kinase (IPMK) [PMID 11226235].

Reactions in order:
1. ATP + D-myo-inositol 1,3,4,5,6-pentakisphosphate => ADP + phytate + H+ (EC 2.7.1.158; RXN-7163)
   enzyme: inositol-1,3,4,5,6-pentakisphosphate 2-kinase, encoded by Eucgr.E00263, Eucgr.D02214, Eucgr.F01873
2. ATP + phytate => ADP + 1D-myoinositol 5-diphosphate 1,2,3,4,6-pentakisphosphate (EC 2.7.4.21; 2.7.1.152-RXN)
   enzyme: inositol hexakisphosphate kinase, encoded by Eucgr.I01909, Eucgr.J02137, Eucgr.K03510, Eucgr.K03506
3. 1D-myoinositol 5-diphosphate 1,2,3,4,6-pentakisphosphate + ATP => 3,5-bisdiphosphoinositol-1D-myo-inositol 2,3,4,6-tetrakisphosphate + ADP (EC 2.7.4.24; RXN-10979)
   no enzyme is linked to this step in the database
4. ATP + phytate => ADP + 1D-myo-inositol 1-diphosphate 2,3,4,5,6-pentakisphosphate (EC 2.7.4.24; RXN-10972)
   enzyme: inositol hexakisphosphate 1-kinase, encoded by Eucgr.I01909, Eucgr.J02137
   follows step 1
5. 1D-myo-inositol 1-diphosphate 2,3,4,5,6-pentakisphosphate + ATP => 1D-myo-inositol 1,5-bis(diphosphate) 2,3,4,6-tetrakisphosphate + ADP (EC 2.7.4.21, 2.7.4.24; RXN-10974)
   enzyme: 1-diphosphoinositol pentakisphosphate 5-kinase, encoded by Eucgr.I01909, Eucgr.J02137, Eucgr.K03510, Eucgr.K03506
6. ATP + phytate + H+ => ADP + 1D-myo-inositol 3-diphosphate 1,2,4,5,6-pentakisphosphate (EC 2.7.4; RXN-10971)
   no enzyme is linked to this step in the database
   follows step 1
7. 1D-myo-inositol 3-diphosphate 1,2,4,5,6-pentakisphosphate + ATP => 3,5-bisdiphosphoinositol-1D-myo-inositol 2,3,4,6-tetrakisphosphate + ADP + H+ (EC 2.7.4.24; RXN-10973)
   no enzyme is linked to this step in the database
8. 1D-myoinositol 5-diphosphate 1,2,3,4,6-pentakisphosphate + ATP => 1D-myo-inositol 1,5-bis(diphosphate) 2,3,4,6-tetrakisphosphate + ADP (EC 2.7.4.24; 2.7.4.24-RXN)
   enzyme: 5-diphosphoinositol-pentakisphosphate 1-kinase, encoded by Eucgr.I01909, Eucgr.J02137
   follows step 2
9. ATP + D-myo-inositol 1,3,4,5,6-pentakisphosphate => a diphospho-1D-myo-inositol tetrakisphosphate + ADP (EC 2.7.1; RXN-4941)
   no enzyme is linked to this step in the database

Genes (7): Eucgr.E00263, Eucgr.D02214, Eucgr.F01873, Eucgr.I01909, Eucgr.J02137, Eucgr.K03510, Eucgr.K03506
